A KEGG organism pathway
Organism: Mycetomoellerius zeteki (Eukaryotes > Animals > Insects > Hymenoptera)
Derived from the reference map by orthology, which does not show that the pathway is active here.
Only part of this genome's gene assignments is listed here.

Interactions and regulation (reference wiring, genes placed by orthology)
- Cubn binds 108725256 [AMN].
- Cyanocobalamin/Methylcobalamin/Cobamide coenzyme binds Cubn.

Genes
- MRP (108726633): ATP-binding cassette, subfamily C (CFTR/MRP), member 1 [K05665; EC 7.6.2.3]
- 108730148: scavenger receptor class B member 1 [K13885]
- 108727936: solute carrier family 23 (nucleobase transporter), member 1 [K14611]
- 108722110: MFS transporter, PCFT/HCP family, solute carrier family 46 (folate transporter), member 1 [K14613]
- Cubn (108721401): cubilin [K14616]
- 108725976: riboflavin transporter 2 [K14620]
- 108731407: phospholipase B1, membrane-associated [K14621; EC 3.1.1.4, 3.1.1.5]
- 108725256: protein amnionless [K18259]

This pathway is Vitamin digestion and absorption - Mycetomoellerius zeteki.
KEGG pathway mzt04977
Class: Organismal Systems > Digestive system
